MapMan bin: Protein translocation > nucleus > nucleocytoplasmic transport > nuclear pore complex (NPC) > central subcomplex > nucleoporin (NUP62)
Species: Brassica napus
Database: MapMan bin assignment (PLAZA 5.0)
Identifier: 23.5.1.1.6.2
Parent bin: Protein translocation > nucleus > nucleocytoplasmic transport > nuclear pore complex (NPC) > central subcomplex

Genes assigned to this bin (4):
A05p05100 A05p20700 C04p05950 C09p68450
